DNA replication - Lactobacillus johnsonii DPC 6026
KEGG pathway ljh03030
Organism: Lactobacillus johnsonii DPC 6026 (Prokaryotes > Bacteria > Bacilli > Lactobacillus)
The steps and any description are KEGG's general ones. This genome's genes are matched to them by orthology.
Class: Genetic Information Processing > Replication and repair

[Genes]
  LJP_1559c: DNA polymerase III, alpha subunit [K02342; EC 2.7.7.7]
  LJP_1266: DNA-directed DNA polymerase III [K02342; EC 2.7.7.7]
  LJP_1086c: DNA polymerase III alpha subunit [K02337; EC 2.7.7.7]
  LJP_0737: DNA polymerase III alpha subunit [K03763; EC 2.7.7.7]
  LJP_0403: DNA polymerase III subunit gamma/tau [K02343; EC 2.7.7.7]
  LJP_0409: hypothetical protein [K02341; EC 2.7.7.7]
  LJP_1152c: hypothetical protein [K02340; EC 2.7.7.7]
  LJP_0002: DNA polymerase III, beta chain [K02338; EC 2.7.7.7]
  LJP_0013: replicative DNA helicase [K02314; EC 5.6.2.3]
  LJP_0870: DNA primase [K02316; EC 2.7.7.101]
  LJP_0008: single-strand binding protein [K03111]
  LJP_0104: ribonuclease H [K03469; EC 3.1.26.4]
  LJP_1057c: ribonuclease HII [K03470; EC 3.1.26.4]
  LJP_1393c: DNA polymerase I [K02335; EC 2.7.7.7]
  LJP_1470c: NAD-dependent DNA ligase [K01972; EC 6.5.1.2]
